Carbohydrate-active enzymes of one genome, by CAZy family (locus or protein name [GenBank protein]).
Glycoside Hydrolases (GH) in 75 proteins; GlycosylTransferases (GT) in 39 proteins; Polysaccharide Lyases (PL) in 1 proteins; Carbohydrate Esterases (CE) in 12 proteins; Carbohydrate-Binding Modules (CBM) in 26 proteins

GH1
  ACJROX_08230 [XLH04273.1]
  ACJROX_08225 [XLH04272.1]
GH2
  ACJROX_13825 [XLH05292.1]
  ACJROX_25485 [XLH02024.1]
  ACJROX_26100 (EbgA) (fragment) [XLH02132.1]
  ACJROX_12480 [XLH05067.1]
  ACJROX_25480 [XLH02023.1]
GH2+CBM51
  ACJROX_25920 [XLH02103.1]
  ACJROX_25840 [XLH05808.1]
GH3
  ACJROX_18295 (NagZ) [XLH00702.1]
  ACJROX_23530 [XLH01663.1]
  ACJROX_07245 (NagZ) [XLH04089.1]
  ACJROX_06845 [XLH04019.1]
  ACJROX_19950 [XLH01005.1]
  ACJROX_18280 [XLH00699.1]
GH4
  ACJROX_28545 [XLH02570.1]
  ACJROX_28335 [XLH02531.1]
GH13
  ACJROX_25660 (GlgB) [XLH02054.1]
  ACJROX_23510 [XLH01659.1]
  ACJROX_04405 [XLH03586.1]
  ACJROX_29365 [XLH02722.1]
  ACJROX_12405 (TreC) [XLH05055.1]
  ACJROX_09665 [XLH04539.1]
  ACJROX_13335 [XLH05207.1]
GH18
  ACJROX_23440 [XLH01645.1]
  ACJROX_06590 [XLH03974.1]
  ACJROX_06005 [XLH03872.1]
GH20
  ACJROX_19930 [XLH01001.1]
  ACJROX_28500 [XLH02561.1]
GH23
  ACJROX_27660 [XLH02411.1]
  ACJROX_26800 [XLH02255.1]
  ACJROX_12805 (fragment) [XLH05124.1]
GH29
  ACJROX_19920 [XLH00999.1]
  ACJROX_20080 [XLH01028.1]
GH31
  ACJROX_26360 [XLH02177.1]
  ACJROX_28310 [XLH02527.1]
GH32
  ACJROX_08140 [XLH04255.1]
  ACJROX_13040 [XLH05165.1]
  ACJROX_01875 [XLH03139.1]
GH35
  ACJROX_23665 [XLH01688.1]
  ACJROX_23655 [XLH01686.1]
GH38
  ACJROX_25995 [XLH02116.1]
  ACJROX_19940 [XLH01003.1]
  ACJROX_19945 [XLH01004.1]
GH43
  ACJROX_24060 [XLH01758.1]
  ACJROX_24065 [XLH01759.1]
  ACJROX_14525 [XLH05413.1]
GH43+CBM35
  ACJROX_13820 [XLH05291.1]
GH43+GH43
  ACJROX_24050 [XLH01756.1]
GH43+GH43+CBM42
  ACJROX_24055 [XLH01757.1]
GH51
  ACJROX_14530 [XLH05414.1]
  ACJROX_14500 [XLH05408.1]
GH57+GT4
  ACJROX_19005 [XLH00834.1]
GH63
  ACJROX_26120 [XLH02135.1]
GH65
  ACJROX_13370 [XLH05213.1]
GH73
  ACJROX_24835 [XLH01901.1]
GH91
  ACJROX_01885 [XLH03141.1]
GH94
  ACJROX_23535 [XLH01664.1]
GH97
  ACJROX_22510 (fragment) [XLH01481.1]
  ACJROX_22515 (fragment) [XLH01482.1]
GH125
  ACJROX_19935 [XLH01002.1]
GH130
  ACJROX_26895 [XLH02274.1]
GH171
  ACJROX_18360 [XLH00714.1]
  ACJROX_23565 [XLH01669.1]
GH179
  ACJROX_23645 [XLH01684.1]
GHnc
  ACJROX_09905 [XLH05652.1]
  ACJROX_19165 [XLH00857.1]
  ACJROX_28480 [XLH02557.1]
  ACJROX_04895 [XLH03675.1]
GT2
  ACJROX_10950 (fragment) [XLH04781.1]
  ACJROX_10675 [XLH04730.1]
  ACJROX_10695 [XLH04734.1]
  ACJROX_17065 [XLH00470.1]
  ACJROX_15995 [XLH00278.1]
  ACJROX_10730 [XLH05657.1]
  ACJROX_28025 [XLH02475.1]
  ACJROX_10735 [XLH04741.1]
GT4
  ACJROX_26930 [XLH02280.1]
  ACJROX_24725 [XLH01880.1]
  ACJROX_09250 [XLH04463.1]
  ACJROX_26960 [XLH02286.1]
  ACJROX_21815 [XLH01353.1]
  ACJROX_10740 [XLH04742.1]
  ACJROX_24760 [XLH01886.1]
  ACJROX_15515 [XLH00189.1]
  ACJROX_17625 (BshA) [XLH00570.1]
  ACJROX_24730 [XLH01881.1]
  ACJROX_10700 [XLH04735.1]
GT5
  ACJROX_25645 (GlgA) [XLH02051.1]
GT26
  ACJROX_24830 [XLH01900.1]
  ACJROX_24770 [XLH01888.1]
GT28
  ACJROX_09280 [XLH04469.1]
  ACJROX_16140 [XLH00304.1]
  ACJROX_08750 [XLH04370.1]
  ACJROX_27380 [XLH02362.1]
  ACJROX_23345 [XLH01629.1]
GT51
  ACJROX_04250 [XLH03558.1]
  ACJROX_21370 [XLH01272.1]
  ACJROX_03860 (fragment) [XLH05591.1]
  ACJROX_04300 [XLH03567.1]
  ACJROX_29260 [XLH02702.1]
  ACJROX_17545 [XLH00554.1]
GT108
  ACJROX_26890 [XLH02273.1]
GT119
  ACJROX_11215 (FtsW) [XLH04831.1]
  ACJROX_11450 (SpovE) [XLH04877.1]
  ACJROX_10655 [XLH04726.1]
GTnc
  ACJROX_10680 [XLH04731.1]
PL12
  ACJROX_26965 (fragment) [XLH02287.1]
CE4
  ACJROX_05130 [XLH05606.1]
  ACJROX_03535 (PdaA) [XLH03443.1]
  ACJROX_01025 (PdaB) [XLH03007.1]
  ACJROX_12120 [XLH05003.1]
  ACJROX_09270 [XLH04467.1]
CE7
  ACJROX_24410 [XLH01824.1]
  ACJROX_28555 [XLH02572.1]
CE9
  ACJROX_24390 (NagA) [XLH01820.1]
  ACJROX_28420 [XLH02545.1]
  ACJROX_18380 (NagA) [XLH00718.1]
  ACJROX_19895 (NagA) [XLH00995.1]
CE14
  ACJROX_17630 (Bshb1) [XLH00571.1]
CBM6
  ACJROX_27010 [XLH02296.1]
CBM32+GH92+CBMnc
  ACJROX_25915 [XLH02102.1]
CBM34+GH13
  ACJROX_10215 [XLH04642.1]
CBM34+GH13+CBM20
  ACJROX_23385 [XLH01635.1]
CBM35
  ACJROX_13855 (fragment) [XLH05297.1]
CBM50
  ACJROX_20735 (SpoviD) [XLH01153.1]
  ACJROX_21440 [XLH01285.1]
  ACJROX_20550 (SafA) [XLH01117.1]
  ACJROX_17930 [XLH00631.1]
  ACJROX_22180 (SafA) [XLH01418.1]
CBM50+CBM50
  ACJROX_14175 [XLH05353.1]
  ACJROX_18925 [XLH00818.1]
  ACJROX_24945 [XLH01922.1]
  ACJROX_24915 [XLH01916.1]
CBM50+CBM50+GH18
  ACJROX_17550 [XLH00555.1]
  ACJROX_09395 [XLH04490.1]
CBM66
  ACJROX_28580 [XLH02576.1]
CBM66+CBM66
  ACJROX_13860 (fragment) [XLH05298.1]
CBM66+CBM66+CBM66+CBM38+GH32+CBM66
  ACJROX_02005 (fragment) [XLH05580.1]

Together, these records describe Pseudalkalibacillus sp. A8.